A KEGG organism pathway
Organism: Aquirufa lenticrescens (Prokaryotes > Bacteria > Bacteroidota > Aquirufa)
The steps and any description are KEGG's general ones. This genome's genes are matched to them by orthology.

Reaction sequence 1
1. Pyruvate + Thiamin diphosphate => 2-(alpha-Hydroxyethyl)thiamine diphosphate. Pyruvate + Thiamin diphosphate <=> 2-(alpha-Hydroxyethyl)thiamine diphosphate + CO2 (R00014, EC 1.2.4.1). Catalysed by pyruvate dehydrogenase E1 component subunit alpha: pdhA (G9X62_04750); pyruvate dehydrogenase E1 component subunit beta: G9X62_03485.
2. 2-(alpha-Hydroxyethyl)thiamine diphosphate + Enzyme N6-(lipoyl)lysine <=> [Dihydrolipoyllysine-residue acetyltransferase] S-acetyldihydrolipoyllysine + Thiamin diphosphate (R03270, EC 1.2.4.1). Catalysed by pyruvate dehydrogenase E1 component subunit alpha: pdhA; pyruvate dehydrogenase E1 component subunit beta: G9X62_03485.
3. [Dihydrolipoyllysine-residue acetyltransferase] S-acetyldihydrolipoyllysine => Acetyl-CoA + Enzyme N6-(dihydrolipoyl)lysine. Acetyl-CoA + Enzyme N6-(dihydrolipoyl)lysine <=> CoA + [Dihydrolipoyllysine-residue acetyltransferase] S-acetyldihydrolipoyllysine (R02569, EC 2.3.1.12). Catalysed by pyruvate dehydrogenase E2 component (dihydrolipoyllysine-residue acetyltransferase): G9X62_10700.
- Alternative to steps 1-3: Pyruvate => Acetyl-CoA. Pyruvate + CoA + NAD+ <=> Acetyl-CoA + CO2 + NADH + H+ (R00209, EC 1.2.1.104). Catalysed by pyruvate dehydrogenase E1 component subunit alpha: pdhA; pyruvate dehydrogenase E1 component subunit beta: G9X62_03485; dihydrolipoyl dehydrogenase: lpdA (G9X62_07225), lpdA (G9X62_08775); pyruvate dehydrogenase E2 component (dihydrolipoyllysine-residue acetyltransferase): G9X62_10700.
4. Enzyme N6-(dihydrolipoyl)lysine <=> Enzyme N6-(lipoyl)lysine. Enzyme N6-(dihydrolipoyl)lysine + NAD+ <=> Enzyme N6-(lipoyl)lysine + NADH + H+ (R07618, EC 1.8.1.4). Catalysed by dihydrolipoyl dehydrogenase: lpdA.

Reaction sequence 2
1. Octanoyl-[acp] => [Lipoyl-carrier protein E2]-N6-octanoyl-L-lysine. Octanoyl-[acp] + Lipoyl-carrier protein E2 <=> [Lipoyl-carrier protein E2]-N6-octanoyl-L-lysine + Acyl-carrier protein (R12427, EC 2.3.1.181). Catalysed by lipoyl(octanoyl) transferase: lipB (G9X62_05505).
2. [Lipoyl-carrier protein E2]-N6-octanoyl-L-lysine => Enzyme N6-(dihydrolipoyl)lysine. [Lipoyl-carrier protein E2]-N6-octanoyl-L-lysine + [Fe-S] cluster scaffold protein carrying a [4Fe-4S]2+ cluster + 2 S-Adenosyl-L-methionine + 2 Reduced [2Fe-2S] ferredoxin + 8 H+ <=> Enzyme N6-(dihydrolipoyl)lysine + [Fe-S] cluster scaffold protein + 2 Hydrogen sulfide + 4 Fe2+ + 2 L-Methionine + 2 5'-Deoxyadenosine + 2 Oxidized [2Fe-2S] ferredoxin (R12423, EC 2.8.1.8). Catalysed by lipoyl synthase: lipA (G9X62_00835).
3. From the substrate of step 1: Octanoyl-[acp] => [Glycine cleavage system H]-N6-octanoyl-L-lysine. Octanoyl-[acp] + Glycine cleavage system H <=> [Glycine cleavage system H]-N6-octanoyl-L-lysine + Acyl-carrier protein (R12428, EC 2.3.1.181). Catalysed by lipoyl(octanoyl) transferase: lipB.
4. [Glycine cleavage system H]-N6-octanoyl-L-lysine => Dihydrolipoylprotein. [Glycine cleavage system H]-N6-octanoyl-L-lysine + [Fe-S] cluster scaffold protein carrying a [4Fe-4S]2+ cluster + 2 S-Adenosyl-L-methionine + 2 Reduced [2Fe-2S] ferredoxin + 8 H+ <=> Dihydrolipoylprotein + [Fe-S] cluster scaffold protein + 2 Hydrogen sulfide + 4 Fe2+ + 2 L-Methionine + 2 5'-Deoxyadenosine + 2 Oxidized [2Fe-2S] ferredoxin (R12424, EC 2.8.1.8). Catalysed by lipoyl synthase: lipA.

Reaction sequence 3
1. Glycine + Lipoylprotein <=> [Protein]-S8-aminomethyldihydrolipoyllysine + CO2 (R03425, EC 1.4.4.2). Catalysed by glycine cleavage system P protein (glycine dehydrogenase): gcvP (G9X62_07530).
2. [Protein]-S8-aminomethyldihydrolipoyllysine + Tetrahydrofolate <=> Dihydrolipoylprotein + 5,10-Methylenetetrahydrofolate + Ammonia (R04125, EC 2.1.2.10). Catalysed by glycine cleavage system T protein (aminomethyltransferase): gcvT (G9X62_04915).
3. Dihydrolipoylprotein <=> Lipoylprotein. Dihydrolipoylprotein + NAD+ <=> Lipoylprotein + NADH + H+ (R03815, EC 1.8.1.4). Catalysed by dihydrolipoyl dehydrogenase: lpdA.
4. From the substrate of step 2: Glycine + Tetrahydrofolate => Ammonia + 5,10-Methylenetetrahydrofolate. Glycine + Tetrahydrofolate + NAD+ <=> 5,10-Methylenetetrahydrofolate + Ammonia + CO2 + NADH + H+ (R01221, EC 1.4.1.27). Catalysed by glycine cleavage system P protein (glycine dehydrogenase): gcvP; dihydrolipoyl dehydrogenase: lpdA; glycine cleavage system T protein (aminomethyltransferase): gcvT; glycine cleavage system H protein: gcvH (G9X62_11070).

Further reactions
- 2-Oxoglutarate + Thiamin diphosphate => 3-Carboxy-1-hydroxypropyl-ThPP. 2-Oxoglutarate + Thiamin diphosphate <=> 3-Carboxy-1-hydroxypropyl-ThPP + CO2 (R00621, EC 1.2.4.2). Catalysed by 2-oxoglutarate dehydrogenase E1 component: G9X62_08765.
- 3-Carboxy-1-hydroxypropyl-ThPP + Enzyme N6-(lipoyl)lysine <=> [Dihydrolipoyllysine-residue succinyltransferase] S-succinyldihydrolipoyllysine + Thiamin diphosphate (R03316, EC 1.2.4.2). Catalysed by 2-oxoglutarate dehydrogenase E1 component: G9X62_08765.
- [Dihydrolipoyllysine-residue succinyltransferase] S-glutaryldihydrolipoyllysine => Enzyme N6-(dihydrolipoyl)lysine + Glutaryl-CoA. Glutaryl-CoA + Enzyme N6-(dihydrolipoyl)lysine <=> CoA + [Dihydrolipoyllysine-residue succinyltransferase] S-glutaryldihydrolipoyllysine (R02571, EC 2.3.1.61). Catalysed by 2-oxoglutarate dehydrogenase E2 component (dihydrolipoamide succinyltransferase): odhB (G9X62_08770), G9X62_10000.
- [Dihydrolipoyllysine-residue succinyltransferase] S-succinyldihydrolipoyllysine => Succinyl-CoA + Enzyme N6-(dihydrolipoyl)lysine. Succinyl-CoA + Enzyme N6-(dihydrolipoyl)lysine <=> CoA + [Dihydrolipoyllysine-residue succinyltransferase] S-succinyldihydrolipoyllysine (R02570, EC 2.3.1.61). Catalysed by 2-oxoglutarate dehydrogenase E2 component (dihydrolipoamide succinyltransferase): odhB, G9X62_10000.

This pathway is Lipoic acid metabolism - Aquirufa lenticrescens.
KEGG pathway alen00785
Class: Metabolism > Metabolism of cofactors and vitamins

Modules complete in this genome
- Glycine cleavage system (M00621)
- Pyruvate oxidation, pyruvate => acetyl-CoA (M00307)
- Lipoic acid biosynthesis, plants and bacteria, octanoyl-ACP => dihydrolipoyl-E2/H (M00881)
